Pyruvate fermentation to lactate in Trichinella patagoniensis

Class: Fermentation. Proteins placed by automatic annotation (unreviewed entries).

Sub-pathway: (S)-lactate from pyruvate
Step 1 of 1: L-lactate dehydrogenase (EC 1.1.1.27). Genes: ldh-1 (T12_10144, A0A0V0ZL22)
  (S)-lactate + NAD(+) = pyruvate + NADH + H(+) [RHEA:23444]
